Regulation of mitotic cell cycle

Organism: Drosophila melanogaster
Source: Reactome R-DME-453276

Inferred computationally, by protein orthology, from the curated human pathway; names of forms and residue numbers follow that pathway's proteins.

Parent pathway: Cell Cycle, Mitotic
Sub-pathways:
- APC/C-mediated degradation of cell cycle proteins

Genes (sub-pathways included) (71): APC10, APC4, APC7, Bub1, Bub3, BubR1, CG8188, Cdc14, Cdc16, Cdc23, Cdc27, Cdk1, Cdk2, Cul1, CycA, CycB, Nek2, Prosalpha1, Prosalpha2, Prosalpha3, Prosalpha4, Prosalpha4T1, Prosalpha4T2, Prosalpha5, Prosalpha6, Prosalpha7, Prosbeta1, Prosbeta2, Prosbeta3, Prosbeta4, Prosbeta5, Prosbeta7, Rbf, Rbf2, Rca1, RpL40, RpS27A, Rpn1, Rpn11, Rpn12, Rpn13, Rpn2, Rpn3, Rpn5, Rpn6, Rpn7, Rpn8, Rpn9, Rpt1, Rpt2, Rpt3, Rpt4, Rpt5, Rpt6, Skp2, SkpA, Ubc2, Ubi-p5E, Ubi-p63E, aurA, aurB, eff, fzr, fzy, ida, lmgA, mad2, mr, polo, shtd, vih